B Cell Activation

Organism: Rattus norvegicus
Source: Reactome R-RNO-983705

Inferred computationally, by protein orthology, from the curated human pathway; names of forms and residue numbers follow that pathway's proteins.

Evidence (PubMed): 7688784, 18596693, 19065780, 17052215, 18187424, 7927516, 8306975, 2011584, 16849466, 7592958, 7538118, 803528, 20192804, 1375264, 8163536, 1376928, 19249086, 15489917, 19909372, 6335036, 10648173, 7524079, 20206686, 4589993, 1081164, 18818202, 15509800, 11901194, 1702903, 8580068

Parent pathway: Adaptive Immune System
Contains the pathways:
- Antigen activates B Cell Receptor (BCR) leading to generation of second messengers
- Downstream signaling events of B Cell Receptor (BCR)
- CD22 mediated BCR regulation

Genes (sub-pathways included) (192): A0A0G2JY98, A0A0G2JZS9, A0A0G2K980, A0A0G2K9Z5, A0A0G2KAU4, A0A8I5Y4D3, A0A8I5Y662, A0A8I5Y735, A0A8I5Y7P7, A0A8I5Y817, A0A8I5Y846, A0A8I5Y9R1, A0A8I5Y9S1, A0A8I5YB87, A0A8I5ZMM5, A0A8I5ZN60, A0A8I5ZNE7, A0A8I5ZNF0, A0A8I5ZQ09, A0A8I5ZTK7, A0A8I5ZWR1, A0A8I6A2E5, A0A8I6A583, A0A8I6A6C3, A0A8I6A6W7, A0A8I6A8M8, A0A8I6A938, A0A8I6A9W1, A0A8I6AA60, A0A8I6AA96, A0A8I6AAX0, A0A8I6ACJ3, A0A8I6AD89, A0A8I6ADW6, A0A8I6AEB7, A0A8I6AEV5, A0A8I6AFL1, A0A8I6AH36, A0A8I6AHX0, A0A8I6AHX6, A0A8I6AI27, A0A8I6AI41, A0A8I6AIU4, A0A8I6AJ98, A0A8I6AJF8, A0A8I6AJQ0, A0A8I6AKH5, A0A8I6AKK2, A0A8I6ALW9, A0A8I6AM09, A0A8I6ANN1, A0A8I6ANR9, A0A8I6AP25, A0A8I6AUX9, A0A8I6B265, A0A8I6G2R9, A0A8I6G5H1, A0A8I6G8Z3, A0A8I6GB19, A0A8I6GB78, A0A8I6GB90, A0A8I6GC23, A0A8I6GE36, A0A8I6GHG7, A0A8I6GIW0, AABR07065781.1, AABR07065812.2, AABR07065813.1, Adrm1, Bcl10, Blnk, Btk, Btrc, Calm3, Cd19, Cd22, Cd79a, Cd79b, Chuk, Cul1, D3ZC54, D3ZCD6, D3ZE08, D3ZMY4, D3ZPL2, D3ZWD9, Dapp1, ENSRNOG00000062685, ENSRNOG00000062820, ENSRNOG00000063341, ENSRNOG00000064041, ENSRNOG00000064085, ENSRNOG00000065690, ENSRNOG00000066926, ENSRNOG00000067643, ENSRNOG00000067679, ENSRNOG00000068499, ENSRNOG00000069940, ENSRNOG00000070159, ENSRNOG00000070192, ENSRNOG00000070415, ENSRNOG00000070810, F1LYF1, F1LYM5, F1LYU3, Fbxw11, Fkbp1a, Grb2, Hras, Ighl12, Ighl4, Ighv-ps3, Igkvl13, Iglc1, Igll1, Ikbkb, Ikbkg, Itpr1, Itpr2, Itpr3, Kras, LOC108349283, LOC120093169, Lyn, M0R692, M0R7Q2, M0RBD5, M0RCL7, M0RDZ5, M0RE02, Malt1, Nck1, Nfatc1, Nfatc2, Nfatc3, Nfkb1, Nfkbia, Nfkbib, Nfkbie, Nras, Pik3ap1, Pik3cd, Pik3r1, Plcg2, Ppp3ca, Ppp3cb, Ppp3r1, Prkcb, Psma1, Psma2, Psma3, Psma4, Psma5, Psma6, Psma7, Psmb1, Psmb2, Psmb3, Psmb4, Psmb5, Psmb6, Psmb6l1, Psmb7, Psmc1, Psmc2, Psmc3, Psmc4, Psmc5, Psmd1, Psmd11, Psmd12, Psmd13, Psmd2, Psmd6, Psmd7, Psmd8, Ptpn6, Q4V8E2, Rasgrp1, Rel, Rela, Rps27a, Sh3kbp1, Skp1, Sos1, Stim1, Syk, Trpc1, Uba52, Ubb, Ubc, Vav1